AGORA2 Eggerthella lenta 11C: genome-scale metabolic model of Eggerthella lenta 11C (version 2.01)
AGORA2 reconstructs the metabolism of human-associated microbes: drafts from KBase/ModelSEED refined with the DEMETER pipeline (Heinken et al. 2023, PMID 36658342).

The model has 1173 reactions, 1198 metabolites and 1408 genes. Metabolites by compartment: cytosol 1093, extracellular space 105.

Subsystems (reactions, genes):
- Glycerophospholipid metabolism: 149, 50
- Exchange/demand reaction: 115, 204
- Transport, extracellular: 109, 132
- Fatty acid synthesis: 96, 30
- Cell wall biosynthesis: 61, 66
- Nucleotide interconversion: 48, 46
- Valine, leucine, and isoleucine metabolism: 25, 30
- Ubiquinone and other terpenoid-quinone biosynthesis: 25, 12
- Arginine and proline metabolism: 23, 44
- Glycolysis/gluconeogenesis: 23, 42
- Folate metabolism: 21, 20
- Xenobiotics metabolism: 19, 16
- Peptide metabolism: 18, 8
- Pyruvate metabolism: 17, 40
- Terpenoid backbone biosynthesis: 17, 20
- Histidine metabolism: 16, 32
- Citric acid cycle: 15, 102
- Aminosugar metabolism: 14, 38
- Methionine and cysteine metabolism: 14, 28
- Glycine, serine, alanine, and threonine metabolism: 14, 36
- Reactions with no subsystem: 14, 148
- NAD metabolism: 13, 20
- Purine catabolism: 12, 22
- Phenylalanine metabolism: 12, 26
- Flavonoid, isoflavonoid, and polyphenol metabolism: 12, 12
- CoA synthesis: 11, 22
- Purine synthesis: 11, 20
- Pentose phosphate pathway: 11, 22
- Vitamin B12 metabolism: 10, 6
- Pyrimidine catabolism: 10, 10
- Propanoate metabolism: 9, 26
- Tryptophan metabolism: 9, 8
- Thiamine metabolism: 9, 26
- Pyrimidine synthesis: 9, 44
- Miscellaneous: 8, 10
- Glutamate metabolism: 8, 16
- Glyoxylate and dicarboxylate metabolism: 7, 68
- Tyrosine metabolism: 7, 14
- Vitamin B6 metabolism: 7, 14
- Fructose and mannose metabolism: 7, 14
- Beta-alanine metabolism: 6, 10
- Urea cycle: 6, 14
- Alanine and aspartate metabolism: 6, 14
- Wood-Ljungdahl Pathway: 6, 0
- Heme synthesis: 6, 16
- Galactose metabolism: 6, 10
- Pentose and glucuronate interconversions: 5, 28
- Fatty acid oxidation: 5, 12
- Cholesterol metabolism: 5, 6
- Unassigned: 5, 8
- Lysine metabolism: 4, 8
- Glutathione metabolism: 4, 10
- Phenylpropanoid biosynthesis: 4, 2
- Nucleotide sugar metabolism: 4, 14
- Vitamin B2 metabolism: 4, 8
- Drug metabolism: 3, 2
- Others: 3, 10
- Nucleotide salvage pathway: 3, 6
- Vitamin A metabolism: 3, 4
- Sulfur metabolism: 3, 12
- Starch and sucrose metabolism: 3, 4
- Zeatin biosynthesis: 2, 2
- Aminobenzoate degradation: 2, 4
- Tetrahydrobiopterin metabolism: 2, 4
- Sphingolipid metabolism: 2, 2
- Atrazine degradation: 2, 6
- tRNA Charging: 2, 4
- Inositol phosphate metabolism: 2, 10
- Lipopolysaccharide biosynthesis: 2, 4
- Histone phosphorylation: 2, 4
- Limonene and pinene degradation: 2, 2
- ROS detoxification: 2, 4
- Carbon fixation pathways in prokaryotes: 1, 6
- Plant polysaccharide degradation: 1, 2
- Butanoate metabolism: 1, 4
- Phosphonate and phosphinate metabolism: 1, 2
- Biotin metabolism: 1, 8
- Benzoate degradation: 1, 4
- Squalene and cholesterol synthesis: 1, 2
- N-glycan degradation: 1, 2
- Ascorbate and aldarate metabolism: 1, 2
- Geraniol degradation: 1, 2
- Nitrogen metabolism: 1, 2
- Glycosphingolipid metabolism: 1, 2
- Arachidonic acid metabolism: 1, 2
- Naphthalene degradation: 1, 2
- Cyanoamino acid metabolism: 1, 2
- Aminophosphonate metabolism: 1, 2
- Oxidative phosphorylation: 1, 2
- Carbon fixation in photosynthetic organisms: 1, 2
- Isoquinoline alkaloid biosynthesis: 1, 2
- Selenoamino acid metabolism: 1, 2
- Taurine and hypotaurine metabolism: 1, 2
- Bile acid synthesis: 1, 2